Photosynthesis > calvin cycle > glyceraldehyde 3-phosphate dehydrogenase
Populus trichocarpa, MapMan bin assignment (PLAZA 5.0)

Identifier: 1.2.3
Parent bin: Photosynthesis > calvin cycle

Genes assigned to this bin (4):
- LOC112326437 (glyceraldehyde-3-phosphate dehydrogenase A, chloroplastic-like)
- LOC7457998 (glyceraldehyde-3-phosphate dehydrogenase A, chloroplastic)
- LOC7474559 (glyceraldehyde-3-phosphate dehydrogenase GAPB, chloroplastic)
- LOC7494712 (glyceraldehyde-3-phosphate dehydrogenase B, chloroplastic)
